XMP biosynthesis via salvage pathway in Vagococcus zengguangii

Class: Purine metabolism. Proteins placed by automatic annotation (unreviewed entries).

Sub-pathway: XMP from xanthine
Step 1 of 1: xanthine phosphoribosyltransferase (EC 2.4.2.22). Genes: xpt (FA707_01985, A0A4D7CTS1)
  XMP + diphosphate = xanthine + 5-phospho-alpha-D-ribose 1-diphosphate [RHEA:10800]
